XMP biosynthesis via de novo pathway in Bacteroides intestinalis

Class: Purine metabolism. Proteins placed by automatic annotation (unreviewed entries).

Sub-pathway: XMP from IMP
Step 1 of 1: IMP dehydrogenase (EC 1.1.1.205). Genes: guaB (EAJ06_15790, A0A3E4KQ92)
  IMP + NAD(+) + H2O = XMP + NADH + H(+) [RHEA:11708]
